Photosynthesis > photophosphorylation > pseudo-cyclic electron flow > flavodiiron protein heterodimer > component FLVb
Micromonas commoda, MapMan bin assignment (PLAZA 5.0)

Identifier: 1.1.7.1.2
Parent bin: Photosynthesis > photophosphorylation > pseudo-cyclic electron flow > flavodiiron protein heterodimer

Genes assigned to this bin (2):
- MCO05G343
- MCO05G561
